D-Amino acid metabolism - Styela clava (leathery sea squirt)
KEGG pathway sclv00470
Organism: Styela clava (leathery sea squirt) (Eukaryotes > Animals > other Chordates > Tunicates)
Projected from a reference pathway through KEGG orthologs, so not all of it need apply to this organism.
Class: Metabolism > Metabolism of other amino acids

## Reactions
D-Aspartate => Oxaloacetate. D-Aspartate + H2O + Oxygen <=> Oxaloacetate + Ammonia + Hydrogen peroxide (R00359, EC 1.4.3.1). Catalysed by D-aspartate oxidase: 120332563, 120347197, 120347338.
D-Glutamine => D-Glutamate. D-Glutamine + H2O <=> D-Glutamate + Ammonia (R01579, EC 3.5.1.2). Catalysed by glutaminase: 120342934.
D-Glutamate => 5-Oxo-D-proline. D-Glutamate <=> 5-Oxo-D-proline + H2O (R01583, EC 4.2.1.48). Catalysed by D-glutamate cyclase: 120326613.
L-Serine <=> D-Serine (R00589, EC 5.1.1.18). Catalysed by serine racemase: 120332843, 120340946, 120341533, 120344426.
D-Serine <=> Pyruvate. D-Serine <=> Pyruvate + Ammonia (R00221, EC 4.3.1.18). Catalysed by D-serine ammonia-lyase: 120342123.
D-Cysteine => Pyruvate. D-Cysteine + H2O <=> Hydrogen sulfide + Ammonia + Pyruvate (R01874, EC 4.4.1.15). Catalysed by D-cysteine desulfhydrase: 120332755, 120339905, 120343019, 120346277.
